A KEGG organism pathway
Organism: Salinispira pacifica (Prokaryotes > Bacteria > Spirochaetota > Salinispira)
The steps and any description are KEGG's general ones. This genome's genes are matched to them by orthology.

## Reaction sequence 1
1) L-Serine <=> O-Acetyl-L-serine. L-Serine + Acetyl-CoA <=> O-Acetyl-L-serine + CoA (R00586, EC 2.3.1.30). Catalysed by serine O-acetyltransferase: L21SP2_0293.
2) O-Acetyl-L-serine + Hydrogen sulfide => L-Cysteine. O-Acetyl-L-serine + Hydrogen sulfide <=> L-Cysteine + Acetate (R00897, EC 2.5.1.47). Catalysed by cysteine synthase: L21SP2_2818.

## Reaction sequence 2 (genes listed for only part of it)
1) L-Aspartate => 4-Phospho-L-aspartate. ATP + L-Aspartate <=> ADP + 4-Phospho-L-aspartate (R00480, EC 2.7.2.4). Catalysed by aspartate kinase: L21SP2_0924, L21SP2_2137; bifunctional aspartokinase / homoserine dehydrogenase 1: L21SP2_0072.
2) 4-Phospho-L-aspartate => L-Aspartate 4-semialdehyde. L-Aspartate 4-semialdehyde + Orthophosphate + NADP+ <=> 4-Phospho-L-aspartate + NADPH + H+ (R02291, EC 1.2.1.11). Catalysed by aspartate-semialdehyde dehydrogenase: L21SP2_0925.
3) L-Aspartate 4-semialdehyde <=> L-Homoserine. L-Homoserine + NAD+ <=> L-Aspartate 4-semialdehyde + NADH + H+ (R01773, EC 1.1.1.3). Catalysed by homoserine dehydrogenase: L21SP2_0207; bifunctional aspartokinase / homoserine dehydrogenase 1: L21SP2_0072. Alternatively: L-Homoserine + NADP+ <=> L-Aspartate 4-semialdehyde + NADPH + H+ (R01775, EC 1.1.1.3). Catalysed by homoserine dehydrogenase: L21SP2_0207; bifunctional aspartokinase / homoserine dehydrogenase 1: L21SP2_0072.
4) L-Homoserine <=> O-Succinyl-L-homoserine. Succinyl-CoA + L-Homoserine <=> CoA + O-Succinyl-L-homoserine (R01777, EC 2.3.1.46). Catalysed by homoserine O-acetyltransferase/O-succinyltransferase: L21SP2_1252.
5) O-Succinyl-L-homoserine => L-Cystathionine. Reaction R03260. No gene is listed for this step.
6) From the product of step 3: L-Homoserine => O-Phospho-L-homoserine. Reaction R01771. No gene is listed for this step.
7) O-Phospho-L-homoserine => L-Cystathionine. Reaction R13363. No gene is listed for this step.
8) L-Cystathionine => L-Homocysteine. L-Cystathionine + H2O <=> L-Homocysteine + Ammonia + Pyruvate (R01286, EC 4.4.1.13). Catalysed by cysteine-S-conjugate beta-lyase: L21SP2_2908.
9) L-Homocysteine => L-Methionine. 5-Methyltetrahydrofolate + L-Homocysteine <=> Tetrahydrofolate + L-Methionine (R00946, EC 2.1.1.13). Catalysed by 5-methyltetrahydrofolate--homocysteine methyltransferase: L21SP2_1280. Alternatively: 5-Methyltetrahydropteroyltri-L-glutamate + L-Homocysteine <=> Tetrahydropteroyltri-L-glutamate + L-Methionine (R04405, EC 2.1.1.14). Catalysed by 5-methyltetrahydropteroyltriglutamate--homocysteine methyltransferase: L21SP2_3183.

## Reaction sequence 3 (genes listed for only part of it)
1) L-Methionine => S-Adenosyl-L-methionine. Orthophosphate + Diphosphate + S-Adenosyl-L-methionine <=> ATP + L-Methionine + H2O (R00177, EC 2.5.1.6). Catalysed by S-adenosylmethionine synthetase: L21SP2_3198.
2) S-Adenosyl-L-methionine => S-Adenosyl-L-homocysteine. Reaction R10404. No gene is listed for this step.
3) S-Adenosyl-L-homocysteine => S-Ribosyl-L-homocysteine. S-Adenosyl-L-homocysteine + H2O <=> S-Ribosyl-L-homocysteine + Adenine (R00194, EC 3.2.2.9). Catalysed by adenosylhomocysteine nucleosidase: L21SP2_0397, L21SP2_2902.
4) S-Ribosyl-L-homocysteine => L-Homocysteine. S-Ribosyl-L-homocysteine <=> (S)-4,5-Dihydroxypentane-2,3-dione + L-Homocysteine (R01291, EC 4.4.1.21). Catalysed by S-ribosylhomocysteine lyase: L21SP2_0396.
5) L-Homocysteine => L-Cystathionine. Reaction R10305. No gene is listed for this step.
6) L-Cystathionine <=> L-Cysteine. Reaction R01001. No gene is listed for this step.

## Further reactions
* 5'-Methylthioadenosine => 5-Methylthio-D-ribose. 5'-Methylthioadenosine + H2O <=> Adenine + 5-Methylthio-D-ribose (R01401, EC 3.2.2.9). Catalysed by adenosylhomocysteine nucleosidase: L21SP2_0397, L21SP2_2902.
* 5'-Methylthioadenosine => S-Methyl-5-thio-D-ribose 1-phosphate. 5'-Methylthioadenosine + Orthophosphate <=> Adenine + S-Methyl-5-thio-D-ribose 1-phosphate (R01402, EC 2.4.2.28). Catalysed by purine-nucleoside/S-methyl-5'-thioadenosine phosphorylase / adenosine deaminase: L21SP2_1429.
* S-Adenosyl-L-methionine => S-Adenosyl-L-homocysteine. S-Adenosyl-L-methionine + DNA cytosine <=> S-Adenosyl-L-homocysteine + 5-Methylcytosine in DNA (R04858, EC 2.1.1.37). Catalysed by DNA (cytosine-5)-methyltransferase 1: L21SP2_0666.
* Methanethiol => L-Methionine. O-Acetyl-L-homoserine + Methanethiol <=> L-Methionine + Acetate (R00651, EC 2.5.1.49). Catalysed by O-acetylhomoserine (thiol)-lyase: L21SP2_2817.
* L-Homoserine => O-Acetyl-L-homoserine. Acetyl-CoA + L-Homoserine <=> CoA + O-Acetyl-L-homoserine (R01776, EC 2.3.1.31). Catalysed by homoserine O-acetyltransferase/O-succinyltransferase: L21SP2_1252.
* O-Acetyl-L-homoserine => L-Homocysteine. O-Acetyl-L-homoserine + Hydrogen sulfide <=> L-Homocysteine + Acetate (R01287, EC 2.5.1.49). Catalysed by O-acetylhomoserine (thiol)-lyase: L21SP2_2817.
* O-Acetyl-L-homoserine => L-Homocysteine. O-Acetyl-L-homoserine + Thiosulfate + Thioredoxin + H+ <=> L-Homocysteine + Sulfite + Thioredoxin disulfide + Acetate (R02026). Catalysed by O-acetylhomoserine (thiol)-lyase: L21SP2_2817.
* 2-Oxobutanoate <=> (S)-2-Aminobutanoate. (S)-2-Aminobutanoate + 2-Oxoglutarate <=> 2-Oxobutanoate + L-Glutamate (R10991, EC 2.6.1.42). Catalysed by branched-chain amino acid aminotransferase: L21SP2_0188.
* O-Succinyl-L-homoserine => L-Homocysteine. O-Succinyl-L-homoserine + Hydrogen sulfide <=> L-Homocysteine + Succinate (R01288, EC 2.5.1.-). Catalysed by O-succinylhomoserine sulfhydrylase: L21SP2_2235.
* L-Cysteine <=> Pyruvate. L-Cysteine + H2O <=> Hydrogen sulfide + Pyruvate + Ammonia (R00782, EC 4.4.1.13). Catalysed by cysteine-S-conjugate beta-lyase: L21SP2_2908.
* 3-Sulfino-L-alanine => 3-Sulfinylpyruvate. 3-Sulfino-L-alanine + 2-Oxoglutarate <=> 3-Sulfinylpyruvate + L-Glutamate (R02619, EC 2.6.1.1). Catalysed by aspartate aminotransferase: L21SP2_0954.
* Mercaptopyruvate => Pyruvate. Mercaptopyruvate + Thioredoxin <=> Hydrogen sulfide + Pyruvate + Thioredoxin disulfide (R03105, EC 2.8.1.2). Catalysed by thiosulfate/3-mercaptopyruvate sulfurtransferase: L21SP2_0940, L21SP2_0942.
* L-Cysteine <=> Mercaptopyruvate. L-Cysteine + 2-Oxoglutarate <=> Mercaptopyruvate + Glutamate (R00896, EC 2.6.1.1). Catalysed by aspartate aminotransferase: L21SP2_0954.
* L-Cysteate <=> 3-Sulfopyruvate. L-Cysteate + 2-Oxoglutarate <=> 3-Sulfopyruvate + L-Glutamate (R02433, EC 2.6.1.1). Catalysed by aspartate aminotransferase: L21SP2_0954.
* L-Cystine => Thiocysteine. L-Cystine + H2O <=> Pyruvate + Ammonia + Thiocysteine (R02408, EC 4.4.1.13). Catalysed by cysteine-S-conjugate beta-lyase: L21SP2_2908.
* L-Serine => Dehydroalanine. L-Serine <=> Dehydroalanine + H2O (R00590, EC 4.3.1.17). Catalysed by L-serine dehydratase: L21SP2_2363.
* O-Phospho-L-serine <=> 3-Phosphonooxypyruvate. O-Phospho-L-serine + 2-Oxoglutarate <=> 3-Phosphonooxypyruvate + L-Glutamate (R04173, EC 2.6.1.52). Catalysed by phosphoserine aminotransferase: L21SP2_0228.
* 3-Phosphonooxypyruvate <=> 3-Phospho-D-glycerate. 3-Phospho-D-glycerate + NAD+ <=> 3-Phosphonooxypyruvate + NADH + H+ (R01513, EC 1.1.1.95). Catalysed by D-3-phosphoglycerate dehydrogenase / 2-oxoglutarate reductase: L21SP2_0129, L21SP2_2462.
* O-Phospho-L-serine => L-Cysteine. O-Phospho-L-serine + Hydrogen sulfide <=> L-Cysteine + Orthophosphate (R07274, EC 2.5.1.47). Catalysed by cysteine synthase: L21SP2_2818.
* O-Acetyl-L-serine => S-Sulfo-L-cysteine. O-Acetyl-L-serine + Thiosulfate <=> S-Sulfo-L-cysteine + Acetate (R03132, EC 2.5.1.144). Catalysed by S-sulfo-L-cysteine synthase (O-acetyl-L-serine-dependent): L21SP2_2233.
* L-Methionine S-oxide => L-Methionine. L-Methionine + Thioredoxin disulfide + H2O <=> L-Methionine S-oxide + Thioredoxin (R02025, EC 1.8.4.14). Catalysed by L-methionine (R)-S-oxide reductase: L21SP2_0475.
* (2R)-3-Sulfolactate <=> 3-Sulfopyruvate. (2R)-3-Sulfolactate + NAD+ <=> 3-Sulfopyruvate + NADH + H+ (R07136, EC 1.1.1.37). Catalysed by malate dehydrogenase: L21SP2_2810.

This pathway is Cysteine and methionine metabolism - Salinispira pacifica.
KEGG pathway slr00270
Class: Metabolism > Amino acid metabolism

Cysteine and methionine are sulfur-containing amino acids. Cysteine is synthesized from serine through different pathways in different organism groups. In bacteria and plants, cysteine is converted from serine (via acetylserine) by transfer of hydrogen sulfide. In animals, methionine-derived homocysteine is used as sulfur source and its condensation product with serine (cystathionine) is converted to cysteine. Cysteine is metabolized to pyruvate in multiple routes. Methionine is an essential amino acid, which animals cannot synthesize. In bacteria and plants, methionine is synthesized from aspartate. S-Adenosylmethionine (SAM), synthesized from methionine and ATP, is a methyl group donor in many important transfer reactions including DNA methylation for regulation of gene expression. SAM may also be used to regenerate methionine in the methionine salvage pathway.

## Modules complete in this genome
* Cysteine biosynthesis, serine => cysteine (M00021)
